L-histidine biosynthesis in Kribbella jiaozuonensis

Class: Amino-acid biosynthesis. Proteins placed by automatic annotation (unreviewed entries).

Sub-pathway: L-histidine from 5-phospho-alpha-D-ribose 1-diphosphate
Step 1 of 9: ATP phosphoribosyltransferase (EC 2.4.2.17). Genes: hisG (FDA38_32290, A0A4U3LIA8)
  1-(5-phospho-beta-D-ribosyl)-ATP + diphosphate = 5-phospho-alpha-D-ribose 1-diphosphate + ATP [RHEA:18473]
Step 2 of 9: phosphoribosyl-ATP diphosphatase (EC 3.6.1.31). Genes: hisE (FDA38_32295, A0A4V5UW08)
  1-(5-phospho-beta-D-ribosyl)-ATP + H2O = 1-(5-phospho-beta-D-ribosyl)-5'-AMP + diphosphate + H(+) [RHEA:22828]
Step 3 of 9: phosphoribosyl-AMP cyclohydrolase (EC 3.5.4.19); phosphoribosyl-ATP diphosphatase (EC 3.6.1.31). Genes: hisI (FDA38_15235, A0A4U3LUE4)
  1-(5-phospho-beta-D-ribosyl)-5'-AMP + H2O = 1-(5-phospho-beta-D-ribosyl)-5-[(5-phospho-beta-D-ribosylamino)methylideneamino]imidazole-4-carboxamide [RHEA:20049]
  1-(5-phospho-beta-D-ribosyl)-ATP + H2O = 1-(5-phospho-beta-D-ribosyl)-5'-AMP + diphosphate + H(+) [RHEA:22828]
Step 4 of 9: 1-(5-phosphoribosyl)-5-[(5-phosphoribosylamino)methylideneamino]imidazole-4-carboxamide isomerase (EC 5.3.1.16). Genes: priA (FDA38_15085, A0A4U3LUB7)
  1-(5-phospho-beta-D-ribosyl)-5-[(5-phospho-beta-D-ribosylamino)methylideneamino]imidazole-4-carboxamide = 5-[(5-phospho-1-deoxy-D-ribulos-1-ylimino)methylamino]-1-(5-phospho-beta-D-ribosyl)imidazole-4-carboxamide [RHEA:15469]
Step 5 of 9: imidazole glycerol-phosphate synthase (EC 4.3.2.10). Genes: hisF (FDA38_15125, A0A4U3LXU3)
  5-[(5-phospho-1-deoxy-D-ribulos-1-ylimino)methylamino]-1-(5-phospho-beta-D-ribosyl)imidazole-4-carboxamide + L-glutamine = D-erythro-1-(imidazol-4-yl)glycerol 3-phosphate + 5-amino-1-(5-phospho-beta-D-ribosyl)imidazole-4-carboxamide + L-glutamate + H(+) [RHEA:24793]
Step 5 of 9: imidazole glycerol-phosphate synthase (EC 4.3.2.10); glutaminase (EC 3.5.1.2). Genes: hisH (FDA38_14560, A0A4U3LU69)
  5-[(5-phospho-1-deoxy-D-ribulos-1-ylimino)methylamino]-1-(5-phospho-beta-D-ribosyl)imidazole-4-carboxamide + L-glutamine = D-erythro-1-(imidazol-4-yl)glycerol 3-phosphate + 5-amino-1-(5-phospho-beta-D-ribosyl)imidazole-4-carboxamide + L-glutamate + H(+) [RHEA:24793]
  L-glutamine + H2O = L-glutamate + NH4(+) [RHEA:15889]
Step 6 of 9: imidazoleglycerol-phosphate dehydratase (EC 4.2.1.19). Genes: hisB (FDA38_14555, A0A4U3LWB5)
  D-erythro-1-(imidazol-4-yl)glycerol 3-phosphate = 3-(imidazol-4-yl)-2-oxopropyl phosphate + H2O [RHEA:11040]
Step 7 of 9: histidinol-phosphate transaminase (EC 2.6.1.9). Genes: hisC (FDA38_14550, A0A4V5UX67)
  L-histidinol phosphate + 2-oxoglutarate = 3-(imidazol-4-yl)-2-oxopropyl phosphate + L-glutamate [RHEA:23744]
Step 8 of 9: histidinol-phosphatase (EC 3.1.3.15). Genes: hisN (FDA38_32905, A0A4U3LIM1)
  L-histidinol phosphate + H2O = L-histidinol + phosphate [RHEA:14465]
Step 9 of 9: histidinol dehydrogenase (EC 1.1.1.23). Genes: hisD (FDA38_14545, A0A4U3LUX7)
  L-histidinol + 2 NAD(+) + H2O = L-histidine + 2 NADH + 3 H(+) [RHEA:20641]
